# Propanoate metabolism - Saccharophagus degradans
KEGG pathway sde00640
Organism: Saccharophagus degradans (Prokaryotes > Bacteria > other Gammaproteobacteria > Saccharophagus)
Projected from a reference pathway through KEGG orthologs, so not all of it need apply to this organism.
Class: Metabolism > Carbohydrate metabolism

Reactions
- Propenoyl-CoA <=> 3-Hydroxypropionyl-CoA. 3-Hydroxypropionyl-CoA <=> Propenoyl-CoA + H2O (R03045, EC 4.2.1.17). Catalysed by 3-hydroxyacyl-CoA dehydrogenase / enoyl-CoA hydratase / 3-hydroxybutyryl-CoA epimerase / enoyl-CoA isomerase: Sde_1605.
- (Z)-But-2-ene-1,2,3-tricarboxylate <=> (2S,3R)-3-Hydroxybutane-1,2,3-tricarboxylate. (2S,3R)-3-Hydroxybutane-1,2,3-tricarboxylate <=> (Z)-But-2-ene-1,2,3-tricarboxylate + H2O (R04425, EC 4.2.1.99). Catalysed by aconitate hydratase 2 / 2-methylisocitrate dehydratase: Sde_1893.
- Propanoyl-CoA <=> Propionyladenylate. Propionyladenylate + CoA <=> AMP + Propanoyl-CoA (R00926, EC 6.2.1.1). Catalysed by acetyl-CoA synthetase: Sde_1067.
- Propionyladenylate <=> Propanoate. ATP + Propanoate <=> Diphosphate + Propionyladenylate (R01354, EC 6.2.1.1). Catalysed by acetyl-CoA synthetase: Sde_1067.
- Enzyme N6-(dihydrolipoyl)lysine => Enzyme N6-(lipoyl)lysine. Enzyme N6-(dihydrolipoyl)lysine + NAD+ <=> Enzyme N6-(lipoyl)lysine + NADH + H+ (R07618, EC 1.8.1.4). Catalysed by dihydrolipoyl dehydrogenase: Sde_2104.
- Acetyl-CoA => Malonyl-CoA. ATP + Acetyl-CoA + HCO3- <=> ADP + Orthophosphate + Malonyl-CoA (R00742, EC 6.4.1.2). Catalysed by acetyl-CoA carboxylase, biotin carboxylase subunit: Sde_0811; acetyl-CoA carboxylase carboxyl transferase subunit alpha: Sde_1107; acetyl-CoA carboxylase carboxyl transferase subunit beta: Sde_2077; acetyl-CoA carboxylase biotin carboxyl carrier protein: Sde_0812.
- Succinate <=> Succinyl-CoA. ATP + Succinate + CoA <=> ADP + Orthophosphate + Succinyl-CoA (R00405, EC 6.2.1.5). Catalysed by succinyl-CoA synthetase alpha subunit: Sde_2102; succinyl-CoA synthetase beta subunit: Sde_2103.
- Glycerone phosphate => Methylglyoxal. Glycerone phosphate <=> Methylglyoxal + Orthophosphate (R01016, EC 4.2.3.3). Catalysed by methylglyoxal synthase: Sde_1302.
